Propanoate metabolism - Chitinophaga pollutisoli
KEGG pathway cpol00640
Organism: Chitinophaga pollutisoli (Prokaryotes > Bacteria > Bacteroidota > Chitinophaga)
Projected from a reference pathway through KEGG orthologs, so not all of it need apply to this organism.
Only part of this genome's gene assignments is listed here.
Class: Metabolism > Carbohydrate metabolism

Reactions:
  Propanoyl-CoA => (S)-Methylmalonyl-CoA. ATP + Propanoyl-CoA + HCO3- <=> ADP + Orthophosphate + (S)-Methylmalonyl-CoA (R01859, EC 6.4.1.3). Catalysed by propionyl-CoA carboxylase beta subunit: WJU16_06030.
  (S)-Methylmalonyl-CoA <=> (R)-Methylmalonyl-CoA. (R)-Methylmalonyl-CoA <=> (S)-Methylmalonyl-CoA (R02765, EC 5.1.99.1). Catalysed by methylmalonyl-CoA/ethylmalonyl-CoA epimerase: mce (WJU16_15515).
  (R)-Methylmalonyl-CoA <=> Succinyl-CoA (R00833, EC 5.4.99.2). Catalysed by methylmalonyl-CoA mutase, C-terminal domain: WJU16_15445.
  Propanoyl-CoA <=> Propionyladenylate. Propionyladenylate + CoA <=> AMP + Propanoyl-CoA (R00926, EC 6.2.1.1). Catalysed by acetyl-CoA synthetase: acs (WJU16_14370).
  Propionyladenylate <=> Propanoate. ATP + Propanoate <=> Diphosphate + Propionyladenylate (R01354, EC 6.2.1.1). Catalysed by acetyl-CoA synthetase: acs.
  Thiamin diphosphate + 2-Oxobutanoate => 2-(alpha-Hydroxypropyl)thiamine diphosphate. 2-Oxobutanoate + Thiamin diphosphate <=> 2-(alpha-Hydroxypropyl)thiamine diphosphate + CO2 (R10996, EC 1.2.4.4). Catalysed by 2-oxoisovalerate dehydrogenase E1 component: WJU16_17995.
  2-(alpha-Hydroxypropyl)thiamine diphosphate + Enzyme N6-(lipoyl)lysine <=> Enzyme N6-(S-propyldihydrolipoyl)lysine + Thiamin diphosphate (R10997, EC 1.2.4.4). Catalysed by 2-oxoisovalerate dehydrogenase E1 component: WJU16_17995.
  Enzyme N6-(dihydrolipoyl)lysine => Enzyme N6-(lipoyl)lysine. Enzyme N6-(dihydrolipoyl)lysine + NAD+ <=> Enzyme N6-(lipoyl)lysine + NADH + H+ (R07618, EC 1.8.1.4). Catalysed by dihydrolipoyl dehydrogenase: lpdA (WJU16_12955), lpdA (WJU16_21165).
  Acetyl-CoA => Malonyl-CoA. ATP + Acetyl-CoA + HCO3- <=> ADP + Orthophosphate + Malonyl-CoA (R00742, EC 6.4.1.2). Catalysed by acetyl-CoA carboxylase, biotin carboxylase subunit: accC (WJU16_17875), accC (WJU16_18650); acetyl-CoA carboxylase carboxyl transferase subunit beta: accD (WJU16_00435); acetyl-CoA carboxylase biotin carboxyl carrier protein: accB (WJU16_18645).
  Succinate <=> Succinyl-CoA. ATP + Succinate + CoA <=> ADP + Orthophosphate + Succinyl-CoA (R00405, EC 6.2.1.5). Catalysed by succinyl-CoA synthetase alpha subunit: sucD (WJU16_10560); succinyl-CoA synthetase beta subunit: sucC (WJU16_07805).
  Glycerone phosphate => Methylglyoxal. Glycerone phosphate <=> Methylglyoxal + Orthophosphate (R01016, EC 4.2.3.3). Catalysed by methylglyoxal synthase: WJU16_13750.
